Peptidoglycan biosynthesis in Roseibium aggregatum

Class: Cell wall biogenesis. Proteins placed by automatic annotation (unreviewed entries).

Member: D-alanine--D-alanine ligase (EC 6.3.2.4). Genes: ddlA (LAL4801_00760, A0A0M6XXX7), ddl (LAL4801_01798, A0A0M6Y3I7)
  2 D-alanine + ATP = D-alanyl-D-alanine + ADP + phosphate + H(+) [RHEA:11224]
Member: UDP-N-acetylmuramate dehydrogenase (EC 1.3.1.98). Genes: murB (LAL4801_01799, A0A0M6Y2Y1)
  UDP-N-acetyl-alpha-D-muramate + NADP(+) = UDP-N-acetyl-3-O-(1-carboxyvinyl)-alpha-D-glucosamine + NADPH + H(+) [RHEA:12248]
Member: glutamate racemase (EC 5.1.1.3). Genes: murI (LAL4801_01461, A0A0M6XYT2)
  L-glutamate = D-glutamate [RHEA:12813]
Member: UDP-N-acetylmuramoyl-L-alanine--D-glutamate ligase (EC 6.3.2.9). Genes: murD (LAL4801_01803, A0A0M6XZT6)
  UDP-N-acetyl-alpha-D-muramoyl-L-alanine + D-glutamate + ATP = UDP-N-acetyl-alpha-D-muramoyl-L-alanyl-D-glutamate + ADP + phosphate + H(+) [RHEA:16429]
Member: UDP-N-acetylglucosamine 1-carboxyvinyltransferase (EC 2.5.1.7). Genes: murA (LAL4801_03854, A0A0M6Y797)
  phosphoenolpyruvate + UDP-N-acetyl-alpha-D-glucosamine = UDP-N-acetyl-3-O-(1-carboxyvinyl)-alpha-D-glucosamine + phosphate [RHEA:18681]
Member: UDP-N-acetylmuramate--L-alanine ligase (EC 6.3.2.8). Genes: murC (LAL4801_01800, A0A0M6XZS4)
  UDP-N-acetyl-alpha-D-muramate + L-alanine + ATP = UDP-N-acetyl-alpha-D-muramoyl-L-alanine + ADP + phosphate + H(+) [RHEA:23372]
Member: UDP-N-acetylmuramoyl-L-alanyl-D-glutamate--2,6-diaminopimelate ligase (EC 6.3.2.13). Genes: murE (LAL4801_01806, A0A0M6Y109)
  UDP-N-acetyl-alpha-D-muramoyl-L-alanyl-D-glutamate + meso-2,6-diaminopimelate + ATP = UDP-N-acetyl-alpha-D-muramoyl-L-alanyl-gamma-D-glutamyl-meso-2,6-diaminopimelate + ADP + phosphate + H(+) [RHEA:23676]
Member: peptidoglycan glycosyltransferase (EC 2.4.99.28). Genes: mrcA_1 (LAL4801_00963, A0A0M6XZ10), mrcA_2 (LAL4801_01269, A0A0M6XZU8), pbpF (LAL4801_04380, A0A0M6Y750), pbpG_3 (LAL4801_04978, A0A0M6YAS4), pbpG_2 (LAL4801_04780, A0A0M6YBE7)
  [GlcNAc-(1->4)-Mur2Ac(oyl-L-Ala-gamma-D-Glu-L-Lys-D-Ala-D-Ala)](n)-di-trans,octa-cis-undecaprenyl diphosphate + beta-D-GlcNAc-(1->4)-Mur2Ac(oyl-L-Ala-gamma-D-Glu-L-Lys-D-Ala-D-Ala)-di-trans,octa-cis-undecaprenyl diphosphate = [GlcNAc-(1->4)-Mur2Ac(oyl-L-Ala-gamma-D-Glu-L-Lys-D-Ala-D-Ala)](n+1)-di-trans,octa-cis-undecaprenyl diphosphate + di-trans,octa-cis-undecaprenyl diphosphate + H(+) [RHEA:23708]
Member: UDP-N-acetylmuramoyl-tripeptide--D-alanyl-D-alanine ligase (EC 6.3.2.10). Genes: murF (LAL4801_01805, A0A0M6Y275)
  D-alanyl-D-alanine + UDP-N-acetyl-alpha-D-muramoyl-L-alanyl-gamma-D-glutamyl-meso-2,6-diaminopimelate + ATP = UDP-N-acetyl-alpha-D-muramoyl-L-alanyl-gamma-D-glutamyl-meso-2,6-diaminopimeloyl-D-alanyl-D-alanine + ADP + phosphate + H(+) [RHEA:28374]
Member: phospho-N-acetylmuramoyl-pentapeptide-transferase (EC 2.7.8.13). Genes: mraY (LAL4801_01804, A0A0M6XZV1)
  UDP-N-acetyl-alpha-D-muramoyl-L-alanyl-gamma-D-glutamyl-meso-2,6-diaminopimeloyl-D-alanyl-D-alanine + di-trans,octa-cis-undecaprenyl phosphate = di-trans,octa-cis-undecaprenyl diphospho-N-acetyl-alpha-D-muramoyl-L-alanyl-D-glutamyl-meso-2,6-diaminopimeloyl-D-alanyl-D-alanine + UMP [RHEA:28386]
Member: undecaprenyldiphospho-muramoylpentapeptide beta-N-acetylglucosaminyltransferase (EC 2.4.1.227). Genes: murG (LAL4801_01801, A0A0M6Y1B2)
  di-trans,octa-cis-undecaprenyl diphospho-N-acetyl-alpha-D-muramoyl-L-alanyl-D-glutamyl-meso-2,6-diaminopimeloyl-D-alanyl-D-alanine + UDP-N-acetyl-alpha-D-glucosamine = di-trans,octa-cis-undecaprenyl diphospho-[N-acetyl-alpha-D-glucosaminyl-(1->4)]-N-acetyl-alpha-D-muramoyl-L-alanyl-D-glutamyl-meso-2,6-diaminopimeloyl-D-alanyl-D-alanine + UDP + H(+) [RHEA:31227]
Other members. Genes: LAL4801_00033 (A0A0M6XUW6), ybiS_1 (LAL4801_00401, A0A0M6XVW5), dacC_1 (LAL4801_00751, A0A0M6XWU6), LAL4801_00149 (A0A0M6XYM8), LAL4801_00641 (A0A0M6XYZ1), ybiS_3 (LAL4801_01259, A0A0M6XZT8), ybiS_4 (LAL4801_01433, A0A0M6Y157), ybiS_2 (LAL4801_01225, A0A0M6Y1T5), ynhG_1 (LAL4801_02255, A0A0M6Y2L4), erfK_1 (LAL4801_03313, A0A0M6Y441), LAL4801_03489 (A0A0M6Y4L1), ynhG_2 (LAL4801_03946, A0A0M6Y724), murJ (LAL4801_04984, A0A0M6Y8V8), erfK_3 (LAL4801_05994, A0A0M6YBR6), LAL4801_04799 (A0A0M6YC10), erfK_2 (LAL4801_05481, A0A0M6YDC1), erfK_4 (LAL4801_06091, A0A0M6YDW2), LAL4801_06093 (A0A0M6YF42)
